DTTP biosynthesis in Corynebacterium endometrii

Class: Pyrimidine metabolism. Proteins placed by automatic annotation (unreviewed entries).

Member: thymidylate synthase (EC 2.1.1.45). Genes: thyA (CENDO_03560, A0A4P7QEG7)
  dUMP + (6R)-5,10-methylene-5,6,7,8-tetrahydrofolate = 7,8-dihydrofolate + dTMP [RHEA:12104]
Member: thymidylate synthase (FAD) (EC 2.1.1.148). Genes: thyX (CENDO_06925, A0A4P7QGF4)
  dUMP + (6R)-5,10-methylene-5,6,7,8-tetrahydrofolate + NADPH + H(+) = dTMP + (6S)-5,6,7,8-tetrahydrofolate + NADP(+) [RHEA:29043]
